DUMP biosynthesis in Idiomarina fontislapidosi

Class: Pyrimidine metabolism. Proteins placed by automatic annotation (unreviewed entries).

Sub-pathway: dUMP from dCTP (dUTP route)
Step 1 of 2: dCTP deaminase (EC 3.5.4.13). Genes: dcd (CWE25_02225, A0A432YBP9)
  dCTP + H2O + H(+) = dUTP + NH4(+) [RHEA:22680]
Step 2 of 2: dUTP diphosphatase (EC 3.6.1.23). Genes: dut (CWE25_09795, A0A432XU67)
  dUTP + H2O = dUMP + diphosphate + H(+) [RHEA:10248]
